Organism: Lentibacillus salicampi. Proteins placed by automatic annotation (unreviewed entries).

Sub-pathway: CoA from (R)-pantothenate
Step 1 of 5: pantothenate kinase (EC 2.7.1.33). Genes: coaX (E4U82_09135, A0A4Y9ACF0)
  (R)-pantothenate + ATP = (R)-4'-phosphopantothenate + ADP + H(+) [RHEA:16373]
Step 3 of 5: phosphopantothenoylcysteine decarboxylase (EC 4.1.1.36); phosphopantothenate--cysteine ligase (CTP) (EC 6.3.2.5). Genes: coaBC (E4U82_01400, A0A4Y9AI16)
  N-[(R)-4-phosphopantothenoyl]-L-cysteine + H(+) = (R)-4'-phosphopantetheine + CO2 [RHEA:16793]
  (R)-4'-phosphopantothenate + L-cysteine + CTP = N-[(R)-4-phosphopantothenoyl]-L-cysteine + CMP + diphosphate + H(+) [RHEA:19397]
Step 4 of 5: pantetheine-phosphate adenylyltransferase (EC 2.7.7.3). Genes: coaD (E4U82_01115, A0A4Y9AGK0)
  (R)-4'-phosphopantetheine + ATP + H(+) = 3'-dephospho-CoA + diphosphate [RHEA:19801]
Step 5 of 5: dephospho-CoA kinase (EC 2.7.1.24). Genes: coaE (E4U82_03615, A0A4Y9AEY9)
  3'-dephospho-CoA + ATP = ADP + CoA + H(+) [RHEA:18245]

Pathway: coenzyme A biosynthesis (cofactor biosynthesis) in Lentibacillus salicampi.
